A KEGG organism pathway
Organism: Francisella adeliensis (Prokaryotes > Bacteria > other Gammaproteobacteria > Francisella)
Derived from the reference map by orthology, which does not show that the pathway is active here.

[Reaction sequence 1]
1) 5-Phospho-alpha-D-ribose 1-diphosphate + L-Glutamine => 5-Phosphoribosylamine. 5-Phosphoribosylamine + Diphosphate + L-Glutamate <=> L-Glutamine + 5-Phospho-alpha-D-ribose 1-diphosphate + H2O (R01072, EC 2.4.2.14). Catalysed by amidophosphoribosyltransferase: CDH04_09040.
2) 5-Phosphoribosylamine => 5'-Phosphoribosylglycinamide. ATP + 5-Phosphoribosylamine + Glycine <=> ADP + Orthophosphate + 5'-Phosphoribosylglycinamide (R04144, EC 6.3.4.13). Catalysed by fusion protein PurCD: CDH04_02815.
3) 5'-Phosphoribosylglycinamide => 5'-Phosphoribosyl-N-formylglycinamide. 10-Formyltetrahydrofolate + 5'-Phosphoribosylglycinamide <=> Tetrahydrofolate + 5'-Phosphoribosyl-N-formylglycinamide (R04325, EC 2.1.2.2). Catalysed by phosphoribosylglycinamide formyltransferase 1: purN (CDH04_02820). Alternatively: Formate + ATP + 5'-Phosphoribosylglycinamide <=> ADP + Orthophosphate + 5'-Phosphoribosyl-N-formylglycinamide (R06974, EC 6.3.1.21). Catalysed by phosphoribosylglycinamide formyltransferase 2: CDH04_00610.
4) 5'-Phosphoribosyl-N-formylglycinamide => 2-(Formamido)-N1-(5'-phosphoribosyl)acetamidine. ATP + 5'-Phosphoribosyl-N-formylglycinamide + L-Glutamine + H2O <=> ADP + Orthophosphate + 2-(Formamido)-N1-(5'-phosphoribosyl)acetamidine + L-Glutamate (R04463, EC 6.3.5.3). Catalysed by phosphoribosylformylglycinamidine synthase: CDH04_09035.
5) 2-(Formamido)-N1-(5'-phosphoribosyl)acetamidine => Aminoimidazole ribotide. ATP + 2-(Formamido)-N1-(5'-phosphoribosyl)acetamidine <=> ADP + Orthophosphate + Aminoimidazole ribotide (R04208, EC 6.3.3.1). Catalysed by phosphoribosylformylglycinamidine cyclo-ligase: CDH04_02810.
6) Aminoimidazole ribotide => 5-Carboxyamino-1-(5-phospho-D-ribosyl)imidazole. ATP + Aminoimidazole ribotide + HCO3- <=> ADP + Orthophosphate + 5-Carboxyamino-1-(5-phospho-D-ribosyl)imidazole (R07404, EC 6.3.4.18). Catalysed by 5-(carboxyamino)imidazole ribonucleotide synthase: CDH04_02830.
7) 5-Carboxyamino-1-(5-phospho-D-ribosyl)imidazole <=> 1-(5-Phospho-D-ribosyl)-5-amino-4-imidazolecarboxylate (R07405, EC 5.4.99.18). Catalysed by 5-(carboxyamino)imidazole ribonucleotide mutase: purE (CDH04_02825).
8) 1-(5-Phospho-D-ribosyl)-5-amino-4-imidazolecarboxylate <=> 1-(5'-Phosphoribosyl)-5-amino-4-(N-succinocarboxamide)-imidazole. ATP + 1-(5-Phospho-D-ribosyl)-5-amino-4-imidazolecarboxylate + L-Aspartate <=> ADP + Orthophosphate + 1-(5'-Phosphoribosyl)-5-amino-4-(N-succinocarboxamide)-imidazole (R04591, EC 6.3.2.6). Catalysed by fusion protein PurCD: CDH04_02815.
9) 1-(5'-Phosphoribosyl)-5-amino-4-(N-succinocarboxamide)-imidazole <=> 1-(5'-Phosphoribosyl)-5-amino-4-imidazolecarboxamide. 1-(5'-Phosphoribosyl)-5-amino-4-(N-succinocarboxamide)-imidazole <=> Fumarate + 1-(5'-Phosphoribosyl)-5-amino-4-imidazolecarboxamide (R04559, EC 4.3.2.2). Catalysed by adenylosuccinate lyase: CDH04_09565.
10) 1-(5'-Phosphoribosyl)-5-amino-4-imidazolecarboxamide => 1-(5'-Phosphoribosyl)-5-formamido-4-imidazolecarboxamide. 10-Formyltetrahydrofolate + 1-(5'-Phosphoribosyl)-5-amino-4-imidazolecarboxamide <=> Tetrahydrofolate + 1-(5'-Phosphoribosyl)-5-formamido-4-imidazolecarboxamide (R04560, EC 2.1.2.3). Catalysed by phosphoribosylaminoimidazolecarboxamide formyltransferase / IMP cyclohydrolase: CDH04_08945.
11) 1-(5'-Phosphoribosyl)-5-formamido-4-imidazolecarboxamide <=> IMP. IMP + H2O <=> 1-(5'-Phosphoribosyl)-5-formamido-4-imidazolecarboxamide (R01127, EC 3.5.4.10). Catalysed by phosphoribosylaminoimidazolecarboxamide formyltransferase / IMP cyclohydrolase: CDH04_08945.

[Reaction sequence 2]
1) IMP => Xanthosine 5'-phosphate. IMP + NAD+ + H2O <=> Xanthosine 5'-phosphate + NADH + H+ (R01130, EC 1.1.1.205). Catalysed by IMP dehydrogenase: CDH04_04105.
2) Xanthosine 5'-phosphate => GMP. ATP + Xanthosine 5'-phosphate + Ammonia <=> AMP + Diphosphate + GMP (R01230, EC 6.3.5.2). Catalysed by GMP synthase (glutamine-hydrolysing): CDH04_05535. Alternatively: ATP + Xanthosine 5'-phosphate + L-Glutamine + H2O <=> AMP + Diphosphate + GMP + L-Glutamate (R01231, EC 6.3.5.2). Catalysed by GMP synthase (glutamine-hydrolysing): CDH04_05535.
3) GMP <=> GDP. ATP + GMP <=> ADP + GDP (R00332, EC 2.7.4.8). Catalysed by guanylate kinase: CDH04_04685.
4) GDP <=> GTP. ATP + GDP <=> ADP + GTP (R00330, EC 2.7.4.6). Catalysed by nucleoside-diphosphate kinase: CDH04_02010.

[Reaction sequence 3]
1) IMP => N6-(1,2-Dicarboxyethyl)-AMP. GTP + IMP + L-Aspartate <=> GDP + Orthophosphate + N6-(1,2-Dicarboxyethyl)-AMP (R01135, EC 6.3.4.4). Catalysed by adenylosuccinate synthase: CDH04_08940.
2) N6-(1,2-Dicarboxyethyl)-AMP => AMP. N6-(1,2-Dicarboxyethyl)-AMP <=> Fumarate + AMP (R01083, EC 4.3.2.2). Catalysed by adenylosuccinate lyase: CDH04_09565.
3) AMP <=> ADP. ATP + AMP <=> 2 ADP (R00127, EC 2.7.4.3). Catalysed by adenylate kinase: CDH04_05960.
4) ADP <=> ATP. ATP + NDP <=> ADP + Nucleoside triphosphate (R00331, EC 2.7.4.6). Catalysed by nucleoside-diphosphate kinase: CDH04_02010.

[Reaction sequence 4]
1) ADP => dADP. dADP + Thioredoxin disulfide + H2O <=> Thioredoxin + ADP (R02017, EC 1.17.4.1). Catalysed by ribonucleoside-diphosphate reductase alpha chain: CDH04_05675; ribonucleoside-diphosphate reductase beta chain: CDH04_05685.
2) dADP <=> dATP. ATP + dADP <=> ADP + dATP (R01137, EC 2.7.4.6). Catalysed by nucleoside-diphosphate kinase: CDH04_02010.
3) New starting compound: GDP => dGDP. dGDP + Thioredoxin disulfide + H2O <=> GDP + Thioredoxin (R02019, EC 1.17.4.1). Catalysed by ribonucleoside-diphosphate reductase alpha chain: CDH04_05675; ribonucleoside-diphosphate reductase beta chain: CDH04_05685.
4) dGDP <=> dGTP. ATP + dGDP <=> ADP + dGTP (R01857, EC 2.7.4.6). Catalysed by nucleoside-diphosphate kinase: CDH04_02010.
5) New starting compound: CDP => dCDP. dCDP + Thioredoxin disulfide + H2O <=> Thioredoxin + CDP (R02024, EC 1.17.4.1). Catalysed by ribonucleoside-diphosphate reductase alpha chain: CDH04_05675; ribonucleoside-diphosphate reductase beta chain: CDH04_05685.
6) dCDP => dCTP. ATP + dCDP <=> ADP + dCTP (R02326, EC 2.7.4.6). Catalysed by nucleoside-diphosphate kinase: CDH04_02010.
7) New starting compound: UDP => dUDP. dUDP + Thioredoxin disulfide + H2O <=> Thioredoxin + UDP (R02018, EC 1.17.4.1). Catalysed by ribonucleoside-diphosphate reductase alpha chain: CDH04_05675; ribonucleoside-diphosphate reductase beta chain: CDH04_05685.
8) dUDP => dUTP. ATP + dUDP <=> ADP + dUTP (R02331, EC 2.7.4.6). Catalysed by nucleoside-diphosphate kinase: CDH04_02010.

[Reaction sequence 5 (genes listed for only part of it)]
1) AMP => IMP. Reaction R00181. No gene is listed for this step.
2) IMP => Inosine. IMP + H2O <=> Inosine + Orthophosphate (R01126, EC 3.1.3.5). Catalysed by 5'-nucleotidase: CDH04_09510.
3) From the substrate of step 1: AMP => Adenosine. AMP + H2O <=> Adenosine + Orthophosphate (R00183, EC 3.1.3.5). Catalysed by 5'-nucleotidase: CDH04_09510.
4) Adenosine => Inosine. Adenosine + H2O <=> Inosine + Ammonia (R01560, EC 3.5.4.4). Catalysed by purine-nucleoside/S-methyl-5'-thioadenosine phosphorylase / adenosine deaminase: CDH04_03325.
5) Inosine <=> Hypoxanthine. Inosine + Orthophosphate <=> Hypoxanthine + alpha-D-Ribose 1-phosphate (R01863, EC 2.4.2.1). Catalysed by purine-nucleoside phosphorylase: deoD (CDH04_04140); purine-nucleoside/S-methyl-5'-thioadenosine phosphorylase / adenosine deaminase: CDH04_03325.
6) Hypoxanthine => Xanthine. Reaction R01768 or R01769. No gene is listed for this step.
7) Xanthine => Urate. Reaction R02103 or R02107. No gene is listed for this step.

[Reaction sequence 6 (genes listed for only part of it)]
1) GMP => Guanosine. GMP + H2O <=> Guanosine + Orthophosphate (R01227, EC 3.1.3.5). Catalysed by 5'-nucleotidase: CDH04_09510.
2) Guanosine <=> Guanine. Guanosine + Orthophosphate <=> Guanine + alpha-D-Ribose 1-phosphate (R02147, EC 2.4.2.1). Catalysed by purine-nucleoside phosphorylase: deoD; purine-nucleoside/S-methyl-5'-thioadenosine phosphorylase / adenosine deaminase: CDH04_03325.
3) Guanine => Xanthine. Guanine + H2O <=> Xanthine + Ammonia (R01676, EC 3.5.4.3). Catalysed by guanine deaminase: guaD (CDH04_04790).
4) Xanthine => Urate. Reaction R02103 or R02107. No gene is listed for this step.

[Further reactions]
  D-Ribose 5-phosphate => 5-Phospho-alpha-D-ribose 1-diphosphate. ATP + D-Ribose 5-phosphate <=> AMP + 5-Phospho-alpha-D-ribose 1-diphosphate (R01049, EC 2.7.6.1). Catalysed by ribose-phosphate pyrophosphokinase: CDH04_06785.
  1-(5'-Phosphoribosyl)-5-amino-4-imidazolecarboxamide <=> 5-Amino-4-imidazolecarboxyamide. 1-(5'-Phosphoribosyl)-5-amino-4-imidazolecarboxamide + Diphosphate <=> 5-Amino-4-imidazolecarboxyamide + 5-Phospho-alpha-D-ribose 1-diphosphate (R04378, EC 2.4.2.7). Catalysed by adenine phosphoribosyltransferase: CDH04_08985.
  Adenine => Hypoxanthine. Adenine + H2O <=> Hypoxanthine + Ammonia (R01244, EC 3.5.4.2). Catalysed by adenine deaminase: CDH04_04495.
  Hypoxanthine => IMP. IMP + Diphosphate <=> Hypoxanthine + 5-Phospho-alpha-D-ribose 1-diphosphate (R01132, EC 2.4.2.8). Catalysed by hypoxanthine phosphoribosyltransferase: hpt (CDH04_08935).
  Adenine <=> Deoxyadenosine. Deoxyadenosine + Orthophosphate <=> Adenine + 2-Deoxy-D-ribose 1-phosphate (R02557, EC 2.4.2.1). Catalysed by purine-nucleoside phosphorylase: deoD.
  dAMP <=> dADP. ATP + dAMP <=> ADP + dADP (R01547, EC 2.7.4.3). Catalysed by adenylate kinase: CDH04_05960.
  dAMP <=> Deoxyadenosine. dAMP + H2O <=> Deoxyadenosine + Orthophosphate (R02088, EC 3.1.3.5). Catalysed by 5'-nucleotidase: CDH04_09510.
  Deoxyinosine <=> Hypoxanthine. Deoxyinosine + Orthophosphate <=> Hypoxanthine + 2-Deoxy-D-ribose 1-phosphate (R02748, EC 2.4.2.1). Catalysed by purine-nucleoside phosphorylase: deoD.
  AMP <=> Adenine. AMP + Diphosphate <=> Adenine + 5-Phospho-alpha-D-ribose 1-diphosphate (R00190, EC 2.4.2.7). Catalysed by adenine phosphoribosyltransferase: CDH04_08985.
  Adenosine <=> Adenine. Adenosine + Orthophosphate <=> Adenine + alpha-D-Ribose 1-phosphate (R01561, EC 2.4.2.1). Catalysed by purine-nucleoside phosphorylase: deoD; purine-nucleoside/S-methyl-5'-thioadenosine phosphorylase / adenosine deaminase: CDH04_03325.
  Xanthine => Xanthosine 5'-phosphate. Xanthosine 5'-phosphate + Diphosphate <=> Xanthine + 5-Phospho-alpha-D-ribose 1-diphosphate (R02142, EC 2.4.2.8). Catalysed by hypoxanthine phosphoribosyltransferase: hpt.
  Xanthosine 5'-phosphate => Xanthosine. Xanthosine 5'-phosphate + H2O <=> Xanthosine + Orthophosphate (R02719, EC 3.1.3.5). Catalysed by 5'-nucleotidase: CDH04_09510.
  Xanthosine <=> Xanthine. Xanthosine + Orthophosphate <=> Xanthine + alpha-D-Ribose 1-phosphate (R02297, EC 2.4.2.1). Catalysed by purine-nucleoside phosphorylase: deoD.
  Allantoate => (S)-Ureidoglycine. Allantoate + H2O <=> (S)-Ureidoglycine + Ammonia + CO2 (R02423, EC 3.5.3.9). Catalysed by allantoate deiminase: CDH04_00260.
  P1,P4-Bis(5'-adenosyl)tetraphosphate => ADP. P1,P4-Bis(5'-adenosyl)tetraphosphate + H2O <=> 2 ADP (R00125, EC 3.6.1.41). Catalysed by bis(5'-nucleosyl)-tetraphosphatase (symmetrical): CDH04_06740.
  Guanine => GMP. GMP + Diphosphate <=> Guanine + 5-Phospho-alpha-D-ribose 1-diphosphate (R01229, EC 2.4.2.8). Catalysed by hypoxanthine phosphoribosyltransferase: hpt.
  dGTP => dGMP. dGTP + H2O <=> dGMP + Diphosphate (R01855, EC 3.6.1.-). Catalysed by XTP/dITP diphosphohydrolase: rdgB (CDH04_08350).
  dGMP <=> Deoxyguanosine. dGMP + H2O <=> Deoxyguanosine + Orthophosphate (R01968, EC 3.1.3.5). Catalysed by 5'-nucleotidase: CDH04_09510.
  dGMP <=> dGDP. ATP + dGMP <=> ADP + dGDP (R02090, EC 2.7.4.8). Catalysed by guanylate kinase: CDH04_04685.
  N6-Succino-2-amino-2'-deoxyadenylate => dZMP. N6-Succino-2-amino-2'-deoxyadenylate <=> dZMP + Fumarate (R12851, EC 4.3.2.2). Catalysed by adenylosuccinate lyase: CDH04_09565.
  dZMP => dZDP. dZMP + ATP <=> dZDP + ADP (R12852, EC 2.7.4.8). Catalysed by guanylate kinase: CDH04_04685.
  dZDP => dZTP. dZDP + ATP <=> dZTP + ADP (R12853, EC 2.7.4.6). Catalysed by nucleoside-diphosphate kinase: CDH04_02010.
  Deoxyguanosine <=> Guanine. Deoxyguanosine + Orthophosphate <=> Guanine + 2-Deoxy-D-ribose 1-phosphate (R01969, EC 2.4.2.1). Catalysed by purine-nucleoside phosphorylase: deoD.
  dGTP => Deoxyguanosine. dGTP + H2O <=> Deoxyguanosine + Triphosphate (R01856, EC 3.1.5.1). Catalysed by dGTPase: CDH04_02555.
  GTP => Guanosine 3'-diphosphate 5'-triphosphate. ATP + GTP <=> AMP + Guanosine 3'-diphosphate 5'-triphosphate (R00429, EC 2.7.6.5). Catalysed by GTP pyrophosphokinase: CDH04_03500; GTP diphosphokinase / guanosine-3',5'-bis(diphosphate) 3'-diphosphatase: CDH04_06845; GTP pyrophosphokinase: CDH04_03960.
  Guanosine 3'-diphosphate 5'-triphosphate <=> Guanosine 3',5'-bis(diphosphate). Guanosine 3'-diphosphate 5'-triphosphate + H2O <=> Guanosine 3',5'-bis(diphosphate) + Orthophosphate (R03409, EC 3.6.1.11, 3.6.1.40). Catalysed by exopolyphosphatase / guanosine-5'-triphosphate,3'-diphosphate pyrophosphatase: CDH04_02360.
  Guanosine 3',5'-bis(diphosphate) <=> GDP. Guanosine 3',5'-bis(diphosphate) + H2O <=> GDP + Diphosphate (R00336, EC 3.1.7.2). Catalysed by GTP diphosphokinase / guanosine-3',5'-bis(diphosphate) 3'-diphosphatase: CDH04_06845.
  IDP <=> ITP. ATP + IDP <=> ADP + ITP (R00722, EC 2.7.4.6). Catalysed by nucleoside-diphosphate kinase: CDH04_02010.
  ITP => IMP. ITP + H2O <=> IMP + Diphosphate (R00720, EC 3.6.1.66). Catalysed by XTP/dITP diphosphohydrolase: rdgB.
  alpha-D-Ribose 1-phosphate <=> D-Ribose 5-phosphate (R01057, EC 5.4.2.2, 5.4.2.7). Catalysed by phosphoglucomutase: CDH04_05010; phosphopentomutase: CDH04_08555.
  XTP => Xanthosine 5'-phosphate. XTP + H2O <=> Xanthosine 5'-phosphate + Diphosphate (R02720, EC 3.6.1.66). Catalysed by XTP/dITP diphosphohydrolase: rdgB.
  dIDP <=> dITP. ATP + dIDP <=> ADP + dITP (R03530, EC 2.7.4.6). Catalysed by nucleoside-diphosphate kinase: CDH04_02010.
  dITP => 2'-Deoxyinosine 5'-phosphate. dITP + H2O <=> 2'-Deoxyinosine 5'-phosphate + Diphosphate (R03531, EC 3.6.1.66). Catalysed by XTP/dITP diphosphohydrolase: rdgB.

This pathway is Purine metabolism - Francisella adeliensis.
KEGG pathway fad00230
Class: Metabolism > Nucleotide metabolism

[Modules complete in this genome]
  De novo purine biosynthesis, PRPP + glutamine => IMP (M00048)
  Adenine ribonucleotide biosynthesis, IMP => ADP,ATP (M00049)
  Guanine ribonucleotide biosynthesis, IMP => GDP,GTP (M00050)
  Deoxyribonucleotide biosynthesis, ADP/GDP/CDP/UDP => dATP/dGTP/dCTP/dUTP (M00053)
  PRPP biosynthesis, ribose-5P => PRPP (M00005)
